Organism: Cucumis sativus
Source: MapMan bin assignment (MapMan store resource 536)

Genes assigned to this bin (2):
- csav3_1g042350
- csav3_4g023750

MapMan bin: Lipid metabolism > fatty acid metabolism > plastidial fatty acid synthase (ptFAS) system > enoyl-ACP reductase (ER)
Identifier: 5.1.4.5
Parent bin: Lipid metabolism > fatty acid metabolism > plastidial fatty acid synthase (ptFAS) system
